Organism: Paracidovorax konjaci. Proteins placed by automatic annotation (unreviewed entries).

Sub-pathway: 1-deoxy-D-xylulose 5-phosphate from D-glyceraldehyde 3-phosphate and pyruvate
Step 1 of 1: 1-deoxy-D-xylulose-5-phosphate synthase (EC 2.2.1.7). Genes: dxs (SAMN04489710_12820, A0A1I1ZMR8)
  D-glyceraldehyde 3-phosphate + pyruvate + H(+) = 1-deoxy-D-xylulose 5-phosphate + CO2 [RHEA:12605]

Pathway: 1-deoxy-D-xylulose 5-phosphate biosynthesis (metabolic intermediate biosynthesis) in Paracidovorax konjaci.
